Urea cycle in Delftia acidovorans SPH-1

Class: Nitrogen metabolism. Proteins placed by automatic annotation (unreviewed entries).

Sub-pathway: L-ornithine and urea from L-arginine
Step 1 of 1: arginase (EC 3.5.3.1). Genes: Daci_0681 (A9BRG6)
  L-arginine + H2O = urea + L-ornithine [RHEA:20569]
